L-lysine biosynthesis via DAP pathway in Miscanthus lutarioriparius

Class: Amino-acid biosynthesis. Proteins placed by automatic annotation (unreviewed entries).

Sub-pathway: (S)-tetrahydrodipicolinate from L-aspartate
Step 1 of 4: aspartate kinase (EC 2.7.2.4). Genes: NCGR_LOCUS5165 (A0A811MP45), NCGR_LOCUS5185 (A0A811MP64), NCGR_LOCUS13806 (A0A811NA69), NCGR_LOCUS19168 (A0A811NQ92), NCGR_LOCUS17854 (A0A811NS39), NCGR_LOCUS59197 (A0A811S0P0)
  L-aspartate + ATP = 4-phospho-L-aspartate + ADP [RHEA:23776]
Step 1 of 4: aspartate kinase (EC 2.7.2.4); homoserine dehydrogenase (EC 1.1.1.3). Genes: NCGR_LOCUS13445 (A0A811N888), NCGR_LOCUS17505 (A0A811NDQ4), NCGR_LOCUS29329 (A0A811PKG6)
  L-aspartate + ATP = 4-phospho-L-aspartate + ADP [RHEA:23776]
  L-homoserine + NADP(+) = L-aspartate 4-semialdehyde + NADPH + H(+) [RHEA:15761]
  L-homoserine + NAD(+) = L-aspartate 4-semialdehyde + NADH + H(+) [RHEA:15757]
Step 2 of 4: aspartate-semialdehyde dehydrogenase (EC 1.2.1.11). Genes: NCGR_LOCUS10005 (A0A811N302), NCGR_LOCUS66730 (A0A811SQ04)
  L-aspartate 4-semialdehyde + phosphate + NADP(+) = 4-phospho-L-aspartate + NADPH + H(+) [RHEA:24284]
Step 3 of 4: 4-hydroxy-tetrahydrodipicolinate synthase (EC 4.3.3.7). Genes: NCGR_LOCUS43356 (A0A811QL89), NCGR_LOCUS60081 (A0A811S4R9), NCGR_LOCUS62901 (A0A811SBY7), NCGR_LOCUS66099 (A0A811SGQ4)
  L-aspartate 4-semialdehyde + pyruvate = (2S,4S)-4-hydroxy-2,3,4,5-tetrahydrodipicolinate + H2O + H(+) [RHEA:34171]

Sub-pathway: DL-2,6-diaminopimelate from LL-2,6-diaminopimelate
Step 1 of 1: diaminopimelate epimerase (EC 5.1.1.7). Genes: NCGR_LOCUS50733 (A0A811RB53), NCGR_LOCUS53096 (A0A811RIL4)
  (2S,6S)-2,6-diaminopimelate = meso-2,6-diaminopimelate [RHEA:15393]
